EMBL GEMs Bradyrhizobium icense LMTR 13: Lysine metabolism
Organism: Bradyrhizobium icense LMTR 13
16 reactions and 9 genes.
The model file names no subsystems; reactions are grouped by the subsystem or pathway that their identifiers have in BiGG, VMH, KEGG or MetaCyc, so a group may be only a fragment of its pathway.

reaction | equation | compartment | EC | gene rule | PMID
Lysine oxygenase | L-Lysine + O2 → CO2 + H+ + H2O + 5-Aminopentanamide | cytosol | 1.13.12.2 | - | -
APENTAMAH | H2O + 5-Aminopentanamide → 5-Aminopentanoate + Ammonia | cytosol | 3.5.1.30 | WP_065729672.1 | -
5-aminopentanoate:2-oxoglutarate aminotransferase | 2-Oxoglutarate + 5-Aminopentanoate ⇌ L-Glutamate + 5-Oxopentanoate | cytosol | 2.6.1.48 | - | -
2 aminoadipate transaminase | L-Glutamate + 2 Oxoadipate ⇌ 2-Oxoglutarate + L 2 Aminoadipate | cytosol | 2.6.1.39 | - | -
D Lysine2 oxoglutarate aminotransferase | 2-Oxoglutarate + D-Lysine ⇌ D-Glutamate + 6-Amino-2-oxohexanoate | cytosol | - | - | -
PPD2CSPp spontaneous cyclization reaction | 6-Amino-2-oxohexanoate ⇌ H2O + Delta1-Piperideine-2-carboxylate | cytosol | - | - | -
L PipecolateNADP 2 oxidoreductase | H+ + NADPH + Delta1-Piperideine-2-carboxylate → NADP+ + L-Pipecolate | cytosol | 1.5.1.21 | WP_065730662.1 | -
L Pipecolateoxygen 1 6 oxidoreductase | O2 + L-Pipecolate → H+ + Hydrogen peroxide + 2,3,4,5-Tetrahydropyridine-2-carboxylate | cytosol | 1.5.3.7 | WP_065730285.1 | -
AAPSAS | H+ + H2O + 2,3,4,5-Tetrahydropyridine-2-carboxylate ⇌ L 2 Aminoadipate 6 semialdehyde | cytosol | 1.2.1.31, 1.4.1.18 | - | -
L-aminoadipate-semialdehyde dehydrogenase (NADH) | H2O + NAD+ + L 2 Aminoadipate 6 semialdehyde → 2 H+ + NADH + L 2 Aminoadipate | cytosol | 1.2.1.31 | - | -
Glutarate-semialdehyde:NAD+ oxidoreductase | H2O + NAD+ + 5-Oxopentanoate → 2 H+ + NADH + Glutarate | cytosol | 1.2.1.20 | WP_028345703.1 or WP_065726289.1 | -
Glutaryl-CoA synthetase | ATP + CoA + Glutarate → ADP + Phosphate + Glutaryl-CoA | cytosol | 6.2.1.6 | WP_065732145.1 | -
Glutaryl-CoA dehydrogenase (citosol) | FAD + H+ + Glutaryl-CoA → Crotonoyl-CoA + CO2 + FADH2 | cytosol | 1.3.99.7 | WP_065730999.1 | -
Lysine racemase | L-Lysine ⇌ D-Lysine | cytosol | 5.1.1.9 | - | -
2 Oxoadipatelipoamde 2 oxidoreductase decarboxylating and acceptor succinylating | H+ + 2 Oxoadipate + Lipoamide → CO2 + S-Glutaryldihydrolipoamide | cytosol | 1.2.4.2 | WP_065732143.1 | -
Glutaryl CoAdihydrolipoamide S succinyltransferase | CoA + S-Glutaryldihydrolipoamide → Dihydrolipoamide + Glutaryl-CoA | cytosol | 2.3.1.61 | WP_065732144.1 | -